Arginine and proline metabolism in Lactobacillus gastricus PS3
Subsystem of AGORA2 Lactobacillus gastricus PS3, a genome-scale metabolic model of Lactobacillus gastricus PS3, version 2.01. It holds 18 reactions and 19 genes.
Reactions are grouped by the subsystem they have in other AGORA2 strains.

- 1-Pyrroline-4-hydroxy-2-carboxylate + H2O + H+ <=> 2,5-Dioxopentanoate + Ammonium in the cytoplasm. 1-Pyrroline-4-hydroxy-2-carboxylate aminohydrolase (decyclizing) (EC 3.5.4.22), encoded by g.24613.CDS.1125.
- N(2)-acetyl-L-ornithine + Carbamoyl phosphate => N-Acetyl-L-citrulline + phosphate in the cytoplasm. N-acetylornithine carbamoyltransferase (EC 2.1.3.9), encoded by 1144300.3.peg.583.
- N(2)-acetyl-L-ornithine + 2-Oxoglutarate <=> 2-acetamido-5-oxopentanoate + L-glutamate in the cytoplasm. acetylornithine transaminase (EC 2.6.1.11), encoded by 1144300.3.588_7.peg.
- ATP + L-glutamate => ADP + L-Glutamate 5-phosphate in the cytoplasm. glutamate 5-kinase (EC 2.7.2.11), encoded by 1144300.3.715.peg.
- L-Glutamate 5-phosphate + H+ + NADPH <=> L-Glutamate 5-semialdehyde + NADP+ + phosphate in the cytoplasm. Glutamate-5-semialdehyde dehydrogenase, reversible (EC 1.2.1.41), encoded by 1144300.3.714.peg.
- N(2)-acetyl-L-ornithine + L-glutamate <=> N-acetyl-L-glutamate(2-) + Ornithine in the cytoplasm. ornithine transacetylase (EC 2.3.1.35), encoded by 1144300.3.1731_17.peg or 1144300.3.573_17.peg.
- N-acetyl-L-glutamate(2-) + ATP => N-acetyl-L-gamma-glutamyl phosphate(3-) + ADP in the cytoplasm. acetylglutamate kinase (EC 2.7.2.8), encoded by 1144300.3.587_19_1.peg.
- Allophanate + H2O + 3 H+ => 2 CO2 + 2 Ammonium in the cytoplasm. allophanate hydrolase (EC 3.5.1.54), encoded by g.24613.CDS.704 and g.24613.CDS.344.
- 4-Guanidinobutanamide + H2O => 4-Guanidinobutanoate + Ammonium in the cytoplasm. amidase (EC 3.5.1.4), encoded by g.24613.CDS.395.
- H2O + 2-Phenylacetamide => Ammonium + phenylacetate in the cytoplasm. amidase (EC 3.5.1.4), encoded by g.24613.CDS.395.
- Acetamide + H2O => Acetate + Ammonium in the cytoplasm. amidase (EC 3.5.1.4), encoded by g.24613.CDS.395.
- Acrylamide + H2O => acrylate + Ammonium in the cytoplasm. amidase (EC 3.5.1.4), encoded by g.24613.CDS.395.
- 2-Oxoglutarate + erythro-4-hydroxy-L-glutamate(1-) => 4-hydroxy-2-oxoglutarate(2-) + L-glutamate in the cytoplasm. L-Erythro-4-Hydroxyglutamate:2-Oxoglutarate Aminotransferase (EC 2.6.1.1), encoded by g.24613.CDS.1331 or g.24613.CDS.327 or g.24613.CDS.1764 or g.24613.CDS.1750.
- gamma-glutamyl-gamma-butyraldehyde + H2O + NADP+ <=> gamma-glutamyl-gamma aminobutyric acid + 2 H+ + NADPH in the cytoplasm. gamma-glutamyl-gamma aminobutyric acid dehydrogenase (EC 1.2.1.-), encoded by g.24613.CDS.1692.
- gamma-glutamyl-gamma-butyraldehyde + H2O + NAD+ <=> gamma-glutamyl-gamma aminobutyric acid + 2 H+ + NADH in the cytoplasm. Gamma-glutamyl-gamma aminobutyric acid dehydrogenase, NAD (EC 1.2.1.-), encoded by g.24613.CDS.1692.
- 5-Methylthioadenosine + H2O => 5-Methylthio-D-ribose + Adenine in the cytoplasm. methylthioadenosine nucleosidase (EC 3.2.2.16), encoded by g.24613.CDS.1112 and g.24613.CDS.1112.
- NADP+ + L-proline <=> 1-Pyrroline-5-carboxylate + 2 H+ + NADPH in the cytoplasm. L-ProlineNADP+ 5-oxidoreductase (EC 1.5.1.2), encoded by 1144300.3.peg.713.
- NAD+ + L-proline => 1-Pyrroline-5-carboxylate + 2 H+ + NADH in the cytoplasm. L-ProlineNAD+ 5-Oxidoreductase (EC 1.5.1.2, 1.5.99.8), encoded by g.24613.CDS.533.

Genes: g.24613.CDS.1125, 1144300.3.587_19_1.peg, 1144300.3.peg.583, 1144300.3.588_7.peg, g.24613.CDS.704, g.24613.CDS.344, g.24613.CDS.395, g.24613.CDS.1331, g.24613.CDS.327, g.24613.CDS.1764, g.24613.CDS.1750, 1144300.3.714.peg, g.24613.CDS.1692, 1144300.3.715.peg, g.24613.CDS.1112, 1144300.3.1731_17.peg, 1144300.3.573_17.peg, 1144300.3.peg.713, g.24613.CDS.533